Organism: Physcomitrium patens
Source: MapMan bin assignment (PLAZA 5.0)

Genes assigned to this bin (3):
- LOC112286342 (beta-1,4-xylosyltransferase IRX14)
- LOC112291993 (putative beta-1,4-xylosyltransferase IRX14H)
- LOC112295452 (putative beta-1,4-xylosyltransferase IRX14)

MapMan bin: Cell wall organisation > hemicellulose > xylan > biosynthesis > xylosyltransferase activities > xylosyltransferase (IRX14)
Identifier: 21.2.2.1.3.3
Parent bin: Cell wall organisation > hemicellulose > xylan > biosynthesis > xylosyltransferase activities
